Organism: Helcobacillus massiliensis. Proteins placed by automatic annotation (unreviewed entries).

Sub-pathway: betaine aldehyde from choline (cytochrome c reductase route)
Step 1 of 1: choline dehydrogenase (EC 1.1.99.1). Genes: FHX50_001642 (A0A839QX14)
  choline + A = betaine aldehyde + AH2 [RHEA:17433]

Pathway: betaine biosynthesis via choline pathway (amine and polyamine biosynthesis) in Helcobacillus massiliensis.
